Organism: Alloprevotella tannerae ATCC 51259. Proteins placed by automatic annotation (unreviewed entries).

Member: phosphatidylglycerol--prolipoprotein diacylglyceryl transferase (EC 2.5.1.145). Genes: lgt (GCWU000325_02349, C9LJD7)
  L-cysteinyl-[prolipoprotein] + a 1,2-diacyl-sn-glycero-3-phospho-(1'-sn-glycerol) = an S-1,2-diacyl-sn-glyceryl-L-cysteinyl-[prolipoprotein] + sn-glycerol 1-phosphate + H(+) [RHEA:56712]

Pathway: lipoprotein biosynthesis (diacylglyceryl transfer) (protein modification) in Alloprevotella tannerae ATCC 51259.
